One subsystem of panAsp_v2_187_50_1385 (panAsp-GEM), a genome-scale metabolic model of Aspergillus oryzae: 10 reactions and 9 genes.

1. CO2 plasma membrane transport
   CO2 [extracellular] <-> CO2 [cytoplasm]

2. H2O plasma membrane transport
   H2O [extracellular] <-> H2O [cytoplasm]

3. O2 plasma membrane transport
   oxygen [extracellular] -> oxygen [cytoplasm]

4. H3PO4 plasma membrane transport
   phosphate [extracellular] -> phosphate [cytoplasm]

5. H2SO3 plasma membrane transport
   sulfite [extracellular] -> sulfite [cytoplasm]

6. Sulfate transporter
   sulfate [extracellular] -> sulfate [cytoplasm]
   Genes: AO090003000798 or AO090009000456

7. Ammonium transporter
   NH3 [extracellular] -> NH3 [cytoplasm]
   Genes: AO090001000707 or AO090038000314 or AO090026000749

8. Nitrate permease
   nitrate [extracellular] -> nitrate [cytoplasm]
   Genes: AO090012000624;AO090012000623

9. Na+/H+ exchanger
   sodium [extracellular] <-> sodium [cytoplasm] + hydrogen [extracellular]
   Genes: AO090102000102

10. Potassium ion transporter
   hydrogen [extracellular] + potassium [extracellular] <-> potassium [cytoplasm]
   Genes: AO090011000734;AO090011000733 or AO090102000343

Subsystem: Transport, plasma membrane (Other compounds)